Pyridoxal 5'-phosphate salvage in Duganella aquatilis

Class: Cofactor metabolism. Proteins placed by automatic annotation (unreviewed entries).

Sub-pathway: pyridoxal 5'-phosphate from pyridoxine 5'-phosphate
Step 1 of 1: pyridoxal 5'-phosphate synthase (EC 1.4.3.5). Genes: pdxH (GJ698_19100, A0A844DEH2)
  pyridoxine 5'-phosphate + O2 = pyridoxal 5'-phosphate + H2O2 [RHEA:15149]
  pyridoxamine 5'-phosphate + O2 + H2O = pyridoxal 5'-phosphate + H2O2 + NH4(+) [RHEA:15817]
